Others in Serratia marcescens subsp marcescens Db11
Subsystem of AGORA2 Serratia marcescens subsp marcescens Db11, a genome-scale metabolic model of Serratia marcescens subsp marcescens Db11, version 2.01. It holds 4 reactions and 3 genes.

reaction | equation | compartment | EC | gene rule | PMID
Choline-TMA lyase | Choline -> Acetaldehyde + trimethylamine | cytosol | 4.3.99.4 | - | -
2,3-dihydroxybenzoate adenylate synthase | 2,3-Dihydroxybenzoate + ATP + H+ -> (2,3-Dihydroxybenzoyl)adenylate + Diphosphate | cytosol | 2.7.7.58 | g.245248.CDS.4202 | -
NADPH protein-disulfide oxidoreductase | NADP+ + Protein dithiol <-> H+ + NADPH + Protein disulfide | cytosol | - | g.245248.CDS.4317 | -
Peptide-methionine thioredoxin-disulfide S-oxidoreductase | H2O + Peptide-L-methionine + Oxidized thioredoxin <-> Peptide-L-methionine (R)-S-oxide + Reduced thioredoxin | cytosol | - | g.245248.CDS.1294 | -